# Msh5
Organism: Rattus norvegicus (translated from human by orthology)
Identifier: Q6MG62
Protein name: MutS protein homolog 5

Regulation collected from pathway and interaction resources:
- Abl1 acts on Msh5 [HINT, IntAct, Lit-BM-17, REACH, SPIKE, Sparser; PMID 16397227, 19442657, 22401567, 20841568]
- A0A0G2JSI8 regulates transcription of Msh5 [HTRIdb; PMID 20610535]
- E2f4 regulates transcription of Msh5 [ENCODE-proximal, HTRIdb; PMID 17531812]
- Binding partners, no direction known: Msh4 [HINT, HPRD, IntAct, Lit-BM-17, SPIKE; PMID 10029069, 12591739, 15489243, 16397227, 22401567, 9787078, 16122992, 16189514]